Pathway: Butanoate metabolism - Clostridium sp. AWRP
KEGG pathway clos00650
Organism: Clostridium sp. AWRP (Prokaryotes > Bacteria > Clostridia > Clostridium)
The steps and any description are KEGG's general ones. This genome's genes are matched to them by orthology.
Class: Metabolism > Carbohydrate metabolism

## Reactions
Acetyl-CoA <=> Acetoacetyl-CoA. 2 Acetyl-CoA <=> CoA + Acetoacetyl-CoA (R00238, EC 2.3.1.9). Catalysed by acetyl-CoA C-acetyltransferase: DMR38_14755.
4-Aminobutanoate <=> Succinate semialdehyde. 4-Aminobutanoate + 2-Oxoglutarate <=> Succinate semialdehyde + L-Glutamate (R01648, EC 2.6.1.19). Catalysed by 4-aminobutyrate aminotransferase / (S)-3-amino-2-methylpropionate transaminase / 5-aminovalerate transaminase: DMR38_10465.
Acetone <=> Propan-2-ol. Acetone + NADPH + H+ <=> Propan-2-ol + NADP+ (R01550, EC 1.1.1.80). Catalysed by isopropanol dehydrogenase (NADP+): DMR38_12850.
Succinate <=> Fumarate. Quinone + Succinate <=> Hydroquinone + Fumarate (R02164, EC 1.3.5.1). Catalysed by succinate dehydrogenase flavoprotein subunit: DMR38_11810.
Pyruvate => (S)-2-Acetolactate. (S)-2-Acetolactate + CO2 <=> 2 Pyruvate (R00226, EC 2.2.1.6). Catalysed by acetolactate synthase I/II/III large subunit: ilvB (DMR38_10440), ilvB (DMR38_12130), DMR38_19400; acetolactate synthase I/III small subunit: ilvN (DMR38_10445).
(S)-2-Acetolactate => (R)-Acetoin. (S)-2-Acetolactate <=> (R)-Acetoin + CO2 (R02948, EC 4.1.1.5). Catalysed by acetolactate decarboxylase: budA (DMR38_03970).
(R)-Acetoin <=> (R,R)-Butane-2,3-diol. (R,R)-Butane-2,3-diol + NAD+ <=> (R)-Acetoin + NADH + H+ (R02946, EC 1.1.1.4). Catalysed by (R,R)-butanediol dehydrogenase / meso-butanediol dehydrogenase / diacetyl reductase: DMR38_12050, DMR38_13365.
Diacetyl => (R)-Acetoin. (R)-Acetoin + NAD+ <=> Diacetyl + NADH + H+ (R02855, EC 1.1.1.303). Catalysed by (R,R)-butanediol dehydrogenase / meso-butanediol dehydrogenase / diacetyl reductase: DMR38_12050, DMR38_13365.
Pyruvate => Acetyl-CoA. 2 Reduced ferredoxin + Acetyl-CoA + CO2 + 2 H+ <=> 2 Oxidized ferredoxin + Pyruvate + CoA (R01196, EC 1.2.7.1). Catalysed by pyruvate-ferredoxin/flavodoxin oxidoreductase: nifJ (DMR38_04395), nifJ (DMR38_14900).
Butanal => Butanoyl-CoA. Butanal + CoA + NAD+ <=> Butanoyl-CoA + NADH + H+ (R01172, EC 1.2.1.10). Catalysed by acetaldehyde dehydrogenase (acetylating): DMR38_06050, DMR38_16245, DMR38_19810; acetaldehyde dehydrogenase / alcohol dehydrogenase: adhE (DMR38_08340), adhE (DMR38_08345).
Butanoyl-CoA <=> Butanoylphosphate. Butanoyl-CoA + Orthophosphate <=> CoA + Butanoylphosphate (R01174, EC 2.3.1.19). Catalysed by phosphate butyryltransferase: DMR38_14235.
Butanoyl-CoA => Crotonoyl-CoA. Butanoyl-CoA + FAD <=> FADH2 + Crotonoyl-CoA (R01175, EC 1.3.8.1). Catalysed by butyryl-CoA dehydrogenase: DMR38_19655.
Butanoic acid <=> Butanoylphosphate. ATP + Butanoic acid <=> ADP + Butanoylphosphate (R01688, EC 2.7.2.7). Catalysed by butyrate kinase: buk (DMR38_14220).
4-Hydroxybutanoic acid <=> Succinate semialdehyde. 4-Hydroxybutanoic acid + NAD+ <=> Succinate semialdehyde + NADH + H+ (R01644, EC 1.1.1.61). Catalysed by 4-hydroxybutyrate dehydrogenase: DMR38_19405.
Glutaconyl-1-CoA => Crotonoyl-CoA. Glutaconyl-1-CoA <=> Crotonoyl-CoA + CO2 (R03028, EC 1.3.8.6, 7.2.4.5). Catalysed by carboxybiotin decarboxylase: DMR38_02885, DMR38_13080; glutaconyl-CoA/methylmalonyl-CoA decarboxylase subunit gamma: DMR38_02880, DMR38_13085; glutaconyl-CoA/methylmalonyl-CoA decarboxylase subunit delta: DMR38_13090.
Succinyl-CoA <=> Succinate. Succinyl-CoA + Acetate <=> Acetyl-CoA + Succinate (R10343, EC 2.8.3.18). Catalysed by succinyl-CoA:acetate CoA-transferase: DMR38_02845.
meso-2,3-Butanediol <=> (S)-Acetoin. meso-2,3-Butanediol + NAD+ <=> (S)-Acetoin + NADH + H+ (R10504, EC 1.1.1.-). Catalysed by (R,R)-butanediol dehydrogenase / meso-butanediol dehydrogenase / diacetyl reductase: DMR38_12050, DMR38_13365.
